# MAPK signaling pathway - plant - Magnolia sinica
KEGG pathway msin04016
Organism: Magnolia sinica (Eukaryotes > Plants > other Core angiosperms > Magnolia family)
Genes are placed on KEGG's reference pathway by orthology. The organism may not use every step.
Class: Environmental Information Processing > Signal transduction

Interactions and regulation (reference wiring, genes placed by orthology):
Key: -> activation, -| inhibition, => induced expression, =| repressed expression, --- binding, -+- dissociation, ..> indirect effect, -/- lost interaction, ... state change.
131245864 [FLS2]/131245879 [FLS2] -> 131236467 [MEKK1]/131242532 [MEKK1] (indirect effect)
131236467 [MEKK1]/131242532 [MEKK1] -> 131233795 [MKK2] (phosphorylation)
131233795 [MKK2] -> 131232275 [MPK4] (phosphorylation)
131232275 [MPK4] -> 131234301 [MKS1] (phosphorylation)
131234301 [MKS1] -> 131253475 [WRKY33]
the complex of 131236467 [MEKK1]/131242532 [MEKK1] + 131245864 [FLS2]/131245879 [FLS2] -> 131236467 [MEKK1]/131242532 [MEKK1] (indirect effect)
131256338 [MKK4_5] group (131256338 [MKK4_5], 131256341 [MKK4_5], 131256349 [MKK4_5], 131256350 [MKK4_5], 131256385 [MKK4_5], 131217140 [MKK4_5]) -> 131236467 [MEKK1]/131242532 [MEKK1]; 131253257 [MPK3]/131245552 [MPK6] (phosphorylation)
131253257 [MPK3]/131245552 [MPK6] -> 131235636 [VIP1]; 131248822 [ACS1_2_6]/131248823 [ACS1_2_6]/131232322 [ACS1_2_6] (phosphorylation)
131253257 [MPK3]/131245552 [MPK6] -> 131245023 [WRKY22] (indirect effect)
131235636 [VIP1] => 131218824 [PR1] group (131218824 [PR1], 131228894 [PR1], 131229079 [PR1], 131229782 [PR1], 131229783 [PR1], 131217657 [PR1], 131218256 [PR1])
131240011 [OXI1] -> 131248053 [ndk]/131255648 [ndk]/131241217 [ndk]; 131253257 [MPK3]/131245552 [MPK6]; 131226057 [ANP1]/131255463 [ANP1] (indirect effect)
131226057 [ANP1]/131255463 [ANP1] -> 131256338 [MKK4_5] group (phosphorylation)
131248053 [ndk]/131255648 [ndk]/131241217 [ndk] -> 131253257 [MPK3]/131245552 [MPK6] (phosphorylation)
131253563 [TMEM222]/131228576 [TMEM222] -> 131224792 [ETR] group (131224792 [ETR], 131231221 [ETR], 131231712 [ETR], 131243814 [ETR])
131224792 [ETR] group -> 131233306 [CTR1]
131233306 [CTR1] -| 131240364 [EIN2]/131245923 [EIN2] (indirect effect)
131233306 [CTR1] -| 131227304 [MKK9] (phosphorylation)
131227304 [MKK9] -> 131253257 [MPK3]/131245552 [MPK6] (phosphorylation)
131253257 [MPK3]/131245552 [MPK6] -> 131220281 [EIN3] group (131220281 [EIN3], 131222456 [EIN3], 131251114 [EIN3], 131226687 [EIN3]) (phosphorylation)
131220281 [EIN3] group => 131226186 [ERF1] group (131226186 [ERF1], 131231110 [ERF1], 131231389 [ERF1], 131231443 [ERF1])
131226186 [ERF1] group => 131237076 [CHIB] group (131237076 [CHIB], 131237082 [CHIB], 131237083 [CHIB], 131223685 [CHIB], 131243285 [CHIB])
131235102 [MKK3] -> 131237911 [MPK1_2]/131234299 [MPK1_2] (phosphorylation)
131237911 [MPK1_2]/131234299 [MPK1_2] => 131218824 [PR1] group (indirect effect)
131235102 [MKK3] -> 131245552 [MPK6] (phosphorylation)
131245552 [MPK6] -| 131248019 [MYC2]/131234013 [MYC2] (phosphorylation)
131248019 [MYC2]/131234013 [MYC2] =| 131237076 [CHIB] group
131249296 [XRN4] -| 131248596 [EBF1_2] group (131248596 [EBF1_2], 131248599 [EBF1_2], 131223139 [EBF1_2], 131256451 [EBF1_2], 131232808 [EBF1_2]) (indirect effect)
131248596 [EBF1_2] group -| 131220281 [EIN3] group (ubiquitination)
131253430 [PYL] group (131253430 [PYL], 131240990 [PYL], 131245131 [PYL], 131217110 [PYL], 131233495 [PYL]) -| 131249314 [PP2C] group (131249314 [PP2C], 131252807 [PP2C], 131258153 [PP2C], 131241238 [PP2C], 131243822 [PP2C], 131245142 [PP2C])
131249314 [PP2C] group -| 131248079 [SNRK2] group (131248079 [SNRK2], 131229739 [SNRK2], 131242335 [SNRK2], 131233309 [SNRK2], 131218646 [SNRK2], 131234507 [SNRK2]) (dephosphorylation)
131248079 [SNRK2] group -> 131224438 [MAPKKK17_18] group (131224438 [MAPKKK17_18], 131224747 [MAPKKK17_18], 131240754 [MAPKKK17_18], 131245666 [MAPKKK17_18]) (indirect effect)
131224438 [MAPKKK17_18] group -> 131235102 [MKK3]
131233795 [MKK2] -> 131232275 [MPK4]/131245552 [MPK6] (phosphorylation)
131239235 [RBOH] group (131239235 [RBOH], 131227634 [RBOH], 131231219 [RBOH], 131245032 [RBOH], 131246499 [RBOH]) => 131240011 [OXI1] (indirect effect)
131220695 [EPF1_2] group (131220695 [EPF1_2], 131242001 [EPF1_2], 131242003 [EPF1_2], 131232342 [EPF1_2], 131244335 [EPF1_2]) -> 131228237 [ER]/131233800 [ER]
131228237 [ER]/131233800 [ER] -> 131224750 [YDA]/131231652 [YDA]
131224750 [YDA]/131231652 [YDA] -> 131256338 [MKK4_5] group (phosphorylation)
131253257 [MPK3]/131245552 [MPK6] -| 131241312 [SPCH]/131247174 [SPCH] (phosphorylation)

Genes:
131245864: LRR receptor-like serine/threonine-protein kinase FLS2 isoform X1 [K13420; EC 2.7.11.1]
131245879: LRR receptor-like serine/threonine-protein kinase FLS2 isoform X1 [K13420; EC 2.7.11.1]
131236467: mitogen-activated protein kinase kinase kinase 1-like isoform X1 [K13414; EC 2.7.11.25]
131242532: mitogen-activated protein kinase kinase kinase 1-like [K13414; EC 2.7.11.25]
131233795: mitogen-activated protein kinase kinase 2-like isoform X1 [K20603; EC 2.7.12.2]
131232275: mitogen-activated protein kinase homolog MMK2 isoform X1 [K20600; EC 2.7.11.24]
131234301: protein MKS1 [K20725]
131253475: WRKY transcription factor WRKY24 [K13424]
131256338: mitogen-activated protein kinase kinase 5-like [K13413; EC 2.7.12.2]
131256341: mitogen-activated protein kinase kinase 5-like [K13413; EC 2.7.12.2]
131256349: mitogen-activated protein kinase kinase 7-like [K13413; EC 2.7.12.2]
131256350: mitogen-activated protein kinase kinase 5-like [K13413; EC 2.7.12.2]
131256385: mitogen-activated protein kinase kinase 9-like [K13413; EC 2.7.12.2]
131217140: mitogen-activated protein kinase kinase 5-like [K13413; EC 2.7.12.2]
131253257: mitogen-activated protein kinase 3-like [K20536; EC 2.7.11.24]
131245552: mitogen-activated protein kinase homolog D5 isoform X1 [K14512; EC 2.7.11.24]
131235636: transcription factor VIP1-like [K20557]
131218824: pathogenesis-related protein 1-like [K13449]
131228894: pathogenesis-related leaf protein 4-like [K13449]
131229079: pathogenesis-related protein PR-1 type-like [K13449]
131229782: pathogenesis-related protein PRB1-2-like [K13449]
131229783: pathogenesis-related protein PRB1-2-like [K13449]
131217657: pathogenesis-related protein PR-1-like [K13449]
131218256: pathogenesis-related protein 1A-like [K13449]
131245023: WRKY transcription factor 22-like isoform X1 [K13425]
131248822: 1-aminocyclopropane-1-carboxylate synthase-like [K20772; EC 4.4.1.14]
131248823: 1-aminocyclopropane-1-carboxylate synthase-like [K20772; EC 4.4.1.14]
131232322: 1-aminocyclopropane-1-carboxylate synthase-like [K20772; EC 4.4.1.14]
131240011: serine/threonine-protein kinase OXI1-like [K20714; EC 2.7.11.1]
131248053: nucleoside diphosphate kinase 1 [K00940; EC 2.7.4.6]
131255648: nucleoside diphosphate kinase 2, chloroplastic isoform X1 [K00940; EC 2.7.4.6]
131241217: nucleoside diphosphate kinase 3-like [K00940; EC 2.7.4.6]
131226057: mitogen-activated protein kinase kinase kinase NPK1-like [K20606; EC 2.7.11.25]
131255463: mitogen-activated protein kinase kinase kinase NPK1 [K20606; EC 2.7.11.25]
131235102: mitogen-activated protein kinase kinase 3 isoform X1 [K20607; EC 2.7.12.2]
131237911: mitogen-activated protein kinase homolog NTF3 [K20535; EC 2.7.11.24]
131234299: mitogen-activated protein kinase 3-like isoform X1 [K20535; EC 2.7.11.24]
131224792: probable ethylene response sensor 1 [K14509; EC 2.7.13.-]
131231221: probable ethylene response sensor 1 isoform X1 [K14509; EC 2.7.13.-]
131231712: protein EIN4-like isoform X1 [K14509; EC 2.7.13.-]
131243814: ethylene receptor 2-like [K14509; EC 2.7.13.-]
131233306: serine/threonine-protein kinase CTR1 isoform X1 [K14510; EC 2.7.11.1]
131253563: protein RTE1-HOMOLOG isoform X1 [K20726]
131228576: protein REVERSION-TO-ETHYLENE SENSITIVITY1 isoform X1 [K20726]
131222501: copper-transporting ATPase HMA4 isoform X1 [K17686; EC 7.2.2.8]
131226638: copper-transporting ATPase PAA2, chloroplastic [K17686; EC 7.2.2.8]
131242165: copper-transporting ATPase RAN1 [K17686; EC 7.2.2.8]
131233419: copper-transporting ATPase PAA1, chloroplastic [K17686; EC 7.2.2.8]
131227304: mitogen-activated protein kinase kinase 9-like [K20604; EC 2.7.12.2]
131220281: ETHYLENE INSENSITIVE 3-like 3 protein [K14514]
131222456: ETHYLENE INSENSITIVE 3-like 3 protein [K14514]
131251114: protein ETHYLENE-INSENSITIVE 3-like 1a [K14514]
131226687: ETHYLENE INSENSITIVE 3-like 1 protein [K14514]
131240364: ethylene-insensitive protein 2.1-like isoform X1 [K14513]
131245923: ethylene-insensitive protein 2.2-like isoform X1 [K14513]
131248596: EIN3-binding F-box protein 2-like [K14515]
131248599: EIN3-binding F-box protein 2-like [K14515]
131223139: EIN3-binding F-box protein 1-like [K14515]
131256451: EIN3-binding F-box protein 1-like isoform X1 [K14515]
131232808: EIN3-binding F-box protein 2-like [K14515]
131249296: 5'-3' exoribonuclease 4 isoform X1 [K20553; EC 3.1.13.-]
131226186: ethylene-response factor C3-like [K14516]
131231110: ethylene-response factor C3-like [K14516]
131231389: ethylene-response factor C3-like [K14516]
131231443: ethylene-response factor C3-like [K14516]
131237076: basic endochitinase-like [K20547; EC 3.2.1.14]
131237082: basic endochitinase-like [K20547; EC 3.2.1.14]
131237083: endochitinase [K20547; EC 3.2.1.14]
131223685: endochitinase-like [K20547; EC 3.2.1.14]
131243285: endochitinase-like [K20547; EC 3.2.1.14]
131248019: transcription factor MYC2-like [K13422]
131234013: transcription factor MYC2 [K13422]
131253430: abscisic acid receptor PYL4 [K14496]
131240990: abscisic acid receptor PYL12-like [K14496]
131245131: abscisic acid receptor PYL8 [K14496]
131217110: abscisic acid receptor PYL2 [K14496]
131233495: abscisic acid receptor PYR1-like [K14496]
131249314: protein phosphatase 2C 53-like isoform X1 [K14497; EC 3.1.3.16]
131252807: probable protein phosphatase 2C 24 [K14497; EC 3.1.3.16]
131258153: probable protein phosphatase 2C 6 isoform X1 [K14497; EC 3.1.3.16]
131241238: protein phosphatase 2C 51-like isoform X1 [K14497; EC 3.1.3.16]
131243822: probable protein phosphatase 2C 24 [K14497; EC 3.1.3.16]
131245142: protein phosphatase 2C 51-like isoform X1 [K14497; EC 3.1.3.16]
131248079: serine/threonine-protein kinase SAPK3-like [K14498; EC 2.7.11.1]
131229739: serine/threonine-protein kinase SAPK10 isoform X1 [K14498; EC 2.7.11.1]
131242335: serine/threonine-protein kinase SAPK2 isoform X1 [K14498; EC 2.7.11.1]
131233309: serine/threonine-protein kinase SAPK3-like [K14498; EC 2.7.11.1]
131218646: serine/threonine-protein kinase SRK2E [K14498; EC 2.7.11.1]
131234507: serine/threonine-protein kinase SAPK7 [K14498; EC 2.7.11.1]
131224438: mitogen-activated protein kinase kinase kinase 17-like [K20716]
131224747: mitogen-activated protein kinase kinase kinase 17-like [K20716]
131240754: mitogen-activated protein kinase kinase kinase 18-like [K20716]
131245666: mitogen-activated protein kinase kinase kinase 18-like [K20716]
131237023: catalase isozyme 1-like [K03781; EC 1.11.1.6]
131243309: catalase isozyme 1-like [K03781; EC 1.11.1.6]
131243310: catalase isozyme 1 [K03781; EC 1.11.1.6]
131251050: calmodulin-7-like isoform X1 [K02183]
131251612: calmodulin-like [K02183]
131252010: probable calcium-binding protein CML45 [K02183]
131225520: calcium-binding protein CP1-like [K02183]
131225998: calcium-binding protein CP1-like [K02183]
131226608: calmodulin isoform X1 [K02183]
131227682: calmodulin-7 [K02183]
131242058: probable calcium-binding protein CML46 [K02183]
131231157: probable calcium-binding protein CML45 [K02183]
131239235: respiratory burst oxidase homolog protein C-like [K13447; EC 1.6.3.-, 1.11.1.-]
131227634: respiratory burst oxidase homolog protein E [K13447; EC 1.6.3.-, 1.11.1.-]
131231219: respiratory burst oxidase homolog protein B-like [K13447; EC 1.6.3.-, 1.11.1.-]
131245032: respiratory burst oxidase homolog protein A-like [K13447; EC 1.6.3.-, 1.11.1.-]
131246499: respiratory burst oxidase homolog protein C-like [K13447; EC 1.6.3.-, 1.11.1.-]
131220695: protein EPIDERMAL PATTERNING FACTOR 1 [K20729]
131242001: uncharacterized protein LOC131242001 [K20729]
131242003: transcription termination factor MTERF2, chloroplastic-like [K20729]
131232342: transcription termination factor MTEF1, chloroplastic-like [K20729]
131244335: protein EPIDERMAL PATTERNING FACTOR 2-like [K20729]
131228237: LRR receptor-like serine/threonine-protein kinase ERECTA [K20718; EC 2.7.11.1]
131233800: LRR receptor-like serine/threonine-protein kinase SIK1 isoform X1 [K20718; EC 2.7.11.1]
131224750: mitogen-activated protein kinase kinase kinase YODA-like isoform X1 [K20717; EC 2.7.11.25]
131231652: mitogen-activated protein kinase kinase kinase YODA-like isoform X1 [K20717; EC 2.7.11.25]
131241312: transcription factor SPEECHLESS-like [K20558]
131247174: transcription factor SPEECHLESS-like [K20558]
